Cofactor and Prosthetic Group Biosynthesis in Carboxydothermus pertinax Ug1
Subsystem of EMBL GEMs Carboxydothermus pertinax Ug1, a genome-scale metabolic model of Carboxydothermus pertinax Ug1. It holds 95 reactions and 84 genes.
The model file names no subsystems; reactions are grouped by the subsystem or pathway that their identifiers have in BiGG, VMH, KEGG or MetaCyc, so a group may be only a fragment of its pathway.

1. 4-aminobenzoate synthase (ADCL), EC 4.1.3.38
   4-amino-4-deoxychorismate => 4-Aminobenzoate + H+ + Pyruvate  (cytosol)
   Genes: WP_075858587.1 or WP_075858918.1

2. Dihydropteroate synthase (DHPS2), EC 2.5.1.15
   4-Aminobenzoate + 6-hydroxymethyl-dihydropterin pyrophosphate => Dihydropteroate + Diphosphate  (cytosol)
   Genes: WP_077177275.1

3. Dihydrofolate synthase (DHFS), EC 6.3.2.17
   ATP + Dihydropteroate + L-Glutamate => ADP + 7,8-Dihydrofolate + H+ + Phosphate  (cytosol)
   Genes: WP_075858107.1

4. Dihydrofolate reductase (DHFR), EC 1.5.1.3
   7,8-Dihydrofolate + H+ + NADPH <=> NADP+ + 5,6,7,8-Tetrahydrofolate  (cytosol)

5. 1-deoxy-D-xylulose 5-phosphate synthase (DXPS), EC 2.2.1.7
   Glyceraldehyde 3-phosphate + H+ + Pyruvate => CO2 + 1-deoxy-D-xylulose 5-phosphate  (cytosol)
   Genes: WP_075858840.1

6. 1-deoxy-D-xylulose reductoisomerase (DXPRIi), EC 1.1.1.267
   1-deoxy-D-xylulose 5-phosphate + H+ + NADPH => 2-C-methyl-D-erythritol 4-phosphate + NADP+  (cytosol)
   Genes: WP_075859885.1

7. 2-C-methyl-D-erythritol 4-phosphate cytidylyltransferase (MEPCT), EC 2.7.7.60
   2-C-methyl-D-erythritol 4-phosphate + CTP + H+ => 4-(cytidine 5'-diphospho)-2-C-methyl-D-erythritol + Diphosphate  (cytosol)
   Genes: WP_075859587.1

8. 4-(cytidine 5'-diphospho)-2-C-methyl-D-erythritol kinase (CDPMEK), EC 2.7.1.148
   4-(cytidine 5'-diphospho)-2-C-methyl-D-erythritol + ATP => 2-phospho-4-(cytidine 5'-diphospho)-2-C-methyl-D-erythritol + ADP + H+  (cytosol)
   Genes: WP_075859261.1

9. 2-C-methyl-D-erythritol 2,4-cyclodiphosphate synthase (MECDPS), EC 4.6.1.12
   2-phospho-4-(cytidine 5'-diphospho)-2-C-methyl-D-erythritol => 2-C-methyl-D-erythritol 2,4-cyclodiphosphate + CMP  (cytosol)
   Genes: WP_075859586.1

10. 2C-methyl-D-erythritol 2,4 cyclodiphosphate dehydratase (MECDPDH2)
   2-C-methyl-D-erythritol 2,4-cyclodiphosphate + NADH => 1-hydroxy-2-methyl-2-(E)-butenyl 4-diphosphate + H2O + NAD+  (cytosol)
   Genes: WP_075860182.1

11. 1-hydroxy-2-methyl-2-(E)-butenyl 4-diphosphate reductase (dmpp) (DMPPS), EC 1.17.1.2
   H+ + 1-hydroxy-2-methyl-2-(E)-butenyl 4-diphosphate + NADH => Dimethylallyl diphosphate + H2O + NAD+  (cytosol)
   Genes: WP_075858789.1

12. Dimethylallyltranstransferase (DMATT), EC 2.5.1.1
   Dimethylallyl diphosphate + Isopentenyl diphosphate => Geranyl diphosphate + Diphosphate  (cytosol)
   Genes: WP_075858841.1

13. Geranyltranstransferase (GRTT), EC 2.5.1.10
   Geranyl diphosphate + Isopentenyl diphosphate => Farnesyl diphosphate + Diphosphate  (cytosol)
   Genes: WP_075858841.1 or WP_075860378.1

14. Octaprenyl pyrophosphate synthase (OCTDPS), EC 2.5.1.90
   Farnesyl diphosphate + 5 Isopentenyl diphosphate => All-trans-Octaprenyl diphosphate + 5 Diphosphate  (cytosol)

15. 1,4-dihydroxy-2-naphthoate octaprenyltransferase (DHNAOT4), EC 2.5.1.74
   1,4-Dihydroxy-2-naphthoate + H+ + All-trans-Octaprenyl diphosphate => 2-Demethylmenaquinol 8 + CO2 + Diphosphate  (cytosol)
   Genes: WP_075858351.1 and WP_075859860.1

16. S-adenosylmethione:2-demthylmenaquinole methyltransferase (menaquinone 8) (AMMQLT8), EC 2.1.1.163
   2-Demethylmenaquinol 8 + S-Adenosyl-L-methionine => S-Adenosyl-L-homocysteine + H+ + Menaquinol 8  (cytosol)
   Genes: WP_075858837.1 or WP_075858913.1

17. Hydroxybenzoate octaprenyltransferase (HBZOPT), EC 2.5.1.39
   4-Hydroxybenzoate + All-trans-Octaprenyl diphosphate => 3-Octaprenyl-4-hydroxybenzoate + Diphosphate  (cytosol)

18. Octaprenyl-hydroxybenzoate decarboxylase (OPHBDC), EC 4.1.1.98
   3-Octaprenyl-4-hydroxybenzoate + H+ => 2-Octaprenylphenol + CO2  (cytosol)
   Genes: WP_075858352.1 or WP_075859859.1

19. 2-Octaprenylphenol hydroxylase (OPHHX)
   2-Octaprenylphenol + 0.5 O2 => 2-Octaprenyl-6-hydroxyphenol  (cytosol)
   Genes: WP_075858962.1

20. Undecaprenyl diphosphate synthase (UDCPDPS), EC 2.5.1, 2.5.1.31, 2.5.1.
   Farnesyl diphosphate + 8 Isopentenyl diphosphate => 8 Diphosphate + Undecaprenyl diphosphate  (cytosol)
   Genes: WP_075859882.1 or WP_075860378.1

21. 1-hydroxy-2-methyl-2-(E)-butenyl 4-diphosphate reductase (ipdp) (IPDPS), EC 1.17.1.2
   H+ + 1-hydroxy-2-methyl-2-(E)-butenyl 4-diphosphate + NADH => H2O + Isopentenyl diphosphate + NAD+  (cytosol)
   Genes: WP_075858789.1

22. Thiazole phosphate synthesis (THZPSN)
   ATP + L-Cysteine + 1-deoxy-D-xylulose 5-phosphate + L-Tyrosine => 4-Methyl-5-(2-phosphoethyl)-thiazole + L-Alanine + AMP + CO2 + H+ + H2O + Diphosphate + 4-Hydroxy-benzyl alcohol  (cytosol)
   Genes: WP_077177335.1

23. Thiamine-phosphate diphosphorylase (TMPPP), EC 2.5.1.3
   2-Methyl-4-amino-5-hydroxymethylpyrimidine diphosphate + 4-Methyl-5-(2-phosphoethyl)-thiazole + H+ => Diphosphate + Thiamin monophosphate  (cytosol)
   Genes: WP_077177127.1

24. Thiamine-phosphate kinase (TMPK), EC 2.7.4.16
   ATP + Thiamin monophosphate => ADP + Thiamine diphosphate  (cytosol)
   Genes: WP_075858417.1

25. S-adenosylmethione:2-demethylmenaquinone methyltransferase (AMMQT8_2)
   2-Demethylmenaquinone 8 + S-Adenosyl-L-methionine => S-Adenosyl-L-homocysteine + H+ + Menaquinone 8  (cytosol)
   Genes: WP_075858203.1 or WP_075858837.1

26. L-aspartate oxidase (ASPO4)
   L-Aspartate + Menaquinone 8 => H+ + Iminoaspartate + Menaquinol 8  (cytosol)

27. Quinolinate synthase (QULNS), EC 2.5.1.72
   Dihydroxyacetone phosphate + Iminoaspartate => 2 H2O + Phosphate + Quinolinate  (cytosol)
   Genes: WP_075859641.1

28. Nicotinate-nucleotide diphosphorylase (carboxylating) (NNDPR), EC 2.4.2.19
   2 H+ + 5-Phospho-alpha-D-ribose 1-diphosphate + Quinolinate => CO2 + Nicotinate D-ribonucleotide + Diphosphate  (cytosol)
   Genes: WP_075859444.1 or WP_075859639.1

29. 4-amino-2-methyl-5-phosphomethylpyrimidine synthetase (AMPMS2)
   5-amino-1-(5-phospho-D-ribosyl)imidazole + H2O + NAD+ => 4-Amino-2-methyl-5-phosphomethylpyrimidine + 2 Formate + 3 H+ + NADH  (cytosol)
   Genes: WP_075858415.1

30. Phosphomethylpyrimidine kinase (PMPK), EC 2.7.4.7
   4-Amino-2-methyl-5-phosphomethylpyrimidine + ATP => 2-Methyl-4-amino-5-hydroxymethylpyrimidine diphosphate + ADP  (cytosol)

31. 2-Methyl-4-amino-5-hydroxymethylpyrimidine diphosphatase (2MAHMP)
   2-Methyl-4-amino-5-hydroxymethylpyrimidine diphosphate + H2O => 4-Amino-2-methyl-5-phosphomethylpyrimidine + H+ + Phosphate  (cytosol)
   Genes: WP_075857987.1

32. Aspartate 1-decarboxylase (ASP1DC), EC 4.1.1.15
   L-Aspartate + H+ => Beta-Alanine + CO2  (cytosol)
   Genes: WP_075859642.1

33. Pantothenate synthase (PANTS), EC 6.3.2.1
   Beta-Alanine + ATP + (R)-Pantoate => AMP + H+ + (R)-Pantothenate + Diphosphate  (cytosol)
   Genes: WP_075859643.1

34. Pantothenate kinase (PNTK), EC 2.7.1.33
   ATP + (R)-Pantothenate => D-4'-Phosphopantothenate + ADP + H+  (cytosol)
   Genes: WP_075859637.1

35. Phosphopantothenate-cysteine ligase (PPNCL2), EC 6.3.2.5
   D-4'-Phosphopantothenate + CTP + L-Cysteine => N-((R)-4-Phosphopantothenoyl)-L-cysteine + CMP + H+ + Diphosphate  (cytosol)
   Genes: WP_077177327.1

36. Phosphopantothenoylcysteine decarboxylase (PPCDC), EC 4.1.1.36
   N-((R)-4-Phosphopantothenoyl)-L-cysteine + H+ => CO2 + Pantetheine 4'-phosphate  (cytosol)
   Genes: WP_077177327.1

37. Pantetheine-phosphate adenylyltransferase (PTPATi), EC 2.7.7.3
   ATP + H+ + Pantetheine 4'-phosphate => Dephospho-CoA + Diphosphate  (cytosol)
   Genes: WP_075860091.1

38. Dephospho-CoA kinase (DPCOAK), EC 2.7.1.24
   ATP + Dephospho-CoA => ADP + CoA + H+  (cytosol)
   Genes: WP_075859961.1

39. Biotin synthase (BTS3r), EC 2.8.1.6
   Dethiobiotin + 2 Sulfur <=> Biotin + Hydrogen sulfide  (cytosol)
   Genes: WP_077177213.1

40. Biotin synthase (BTS4), EC 2.8.1.6
   S-Adenosyl-L-methionine + Dethiobiotin + Sulfur => Biotin + 5'-Deoxyadenosine + H+ + L-Methionine  (cytosol)
   Genes: WP_075859233.1

41. 5'-deoxyadenosine nuclosidase (5DOAN)
   5'-Deoxyadenosine + H2O => 5'-deoxyribose + Adenine  (cytosol)

42. Cyclic pyranopterin monophosphate synthase (CPMPS), EC 4.1.99.18
   GTP + H2O => Cyclic pyranopterin monophosphate + Diphosphate  (cytosol)
   Genes: WP_075859095.1 and WP_075859096.1

43. Molybdopterin synthase (MPTS)
   Cyclic pyranopterin monophosphate + Cu2+ + 2 MoaD Protein with thiocarboxylate => 5 H+ + 2 MoaD Protein with carboxylate + Molybdopterin  (cytosol)
   Genes: WP_075859094.1 and WP_075859103.1

44. Molybdopterin synthase sulfurylase (MPTSS)
   ATP + H+ + MoaD Protein with carboxylate => MoaD Protein with bound AMP + Diphosphate  (cytosol)
   Genes: WP_075859102.1

45. MoaD sulfuration (nadh, assumed) (MOADSUx)
   IscS with bound sulfur + MoaD Protein with bound AMP + NADH => AMP + IscS sulfur acceptor protein + MoaD Protein with thiocarboxylate + NAD+  (cytosol)
   Genes: WP_075858169.1 and WP_075859103.1

46. ISC Cysteine desulfuration (ICYSDS)
   L-Cysteine + IscS sulfur acceptor protein => L-Alanine + IscS with bound sulfur  (cytosol)
   Genes: WP_075858169.1

47. ISC [2Fe-2S] regeneration (I2FE2SR)
   [2Fe-1S] desulfurated iron-sulfur cluster + IscS with bound sulfur + IscU scaffold protein => 4 H+ + IscS sulfur acceptor protein + IscU with bound [2Fe-2S] cluster  (cytosol)
   Genes: WP_075858168.1 and WP_075858169.1

48. ISC [2Fe-2S] Synthesis II (I2FE2SS2)
   FADH2 + 2 Fe2+ + 2 IscS with bound sulfur + IscU with bound [2Fe-2S] cluster => FAD + 6 H+ + 2 IscS sulfur acceptor protein + IscU with two bound [2Fe-2S] clusters  (cytosol)
   Genes: WP_075858168.1 and WP_075858169.1

49. ISC [4Fe-4S] Reduction (I4FE4SR)
   FADH2 + 2 H+ + IscU with two bound [2Fe-2S] clusters => FAD + IscU with bound [4Fe-4S] cluster  (cytosol)
   Genes: WP_075858168.1 and WP_075858169.1

50. ISC [4Fe-4S] Transfer (I4FE4ST)
   4 H+ + IscU with bound [4Fe-4S] cluster => [4Fe-4S] iron-sulfur cluster + IscU scaffold protein  (cytosol)
   Genes: WP_075858168.1 and WP_075858169.1

51. Lipoate synthase (LIPOS)
   [4Fe-4S] iron-sulfur cluster + 2 S-Adenosyl-L-methionine + H+ + NAD+ + Octanoate (protein bound) => [2Fe-2S] iron-sulfur cluster + 2 5'-Deoxyadenosine + 2 Fe2+ + Lipoate (protein bound) + 2 L-Methionine + NADH  (cytosol)
   Genes: WP_077177294.1

52. Biotin synthase (BTS5)
   [2Fe-2S] iron-sulfur cluster + S-Adenosyl-L-methionine + Dethiobiotin => [2Fe-1S] desulfurated iron-sulfur cluster + Biotin + 5'-Deoxyadenosine + H+ + L-Methionine  (cytosol)
   Genes: WP_075859233.1

53. Ferrochelatase (FCLT), EC 4.99.1.1
   Fe2+ + Protoporphyrin => 2 H+ + Protoheme  (cytosol)
   Genes: WP_075859783.1

54. Sirohydrochlorin ferrochelatase (SHCHF), EC 4.99.1.4
   Fe2+ + Sirohydrochlorin => 3 H+ + Siroheme  (cytosol)
   Genes: WP_075858423.1

55. ISC [2Fe-2S] Transfer (I2FE2ST)
   4 H+ + IscU with bound [2Fe-2S] cluster => [2Fe-2S] iron-sulfur cluster + IscU scaffold protein  (cytosol)
   Genes: WP_075858168.1 and WP_075858169.1

56. Molybdopterin adenylyltransferase (MPTAT), EC 2.7.7.75
   ATP + H+ + Molybdopterin => Adenylated molybdopterin + Diphosphate  (cytosol)
   Genes: WP_075859093.1

57. Bis-molybdenum cofactor synthase (BMOCOS)
   Molybdenum cofactor + Adenylated molybdopterin => AMP + Bis-molybdenum cofactor + Cu2+  (cytosol)
   Genes: WP_075859098.1 or WP_075859099.1 or WP_075859158.1

58. Bis-molybdopterin guanine dinucleotide synthase (single GDP) (BMOGDS1)
   Bis-molybdenum cofactor + GTP + H+ => Bis-molybdopterin mono-guanine dinucleotide + Diphosphate  (cytosol)
   Genes: WP_075859159.1

59. Bis-molybdopterin guanine dinucleotide synthase (BMOGDS2)
   Bis-molybdopterin mono-guanine dinucleotide + GTP + H+ => Bis-molybdopterin guanine dinucleotide + Diphosphate  (cytosol)
   Genes: WP_075859159.1

60. Molybdenum cofactor synthase (MOCOS)
   2 H+ + Molybdate + Adenylated molybdopterin => AMP + Cu2+ + H2O + Molybdenum cofactor  (cytosol)
   Genes: WP_075859098.1 or WP_075859099.1 or WP_075859158.1

61. 3,4-Dihydroxy-2-butanone-4-phosphate synthase (DB4PS), EC 4.1.99.12
   D-Ribulose 5-phosphate => 3,4-dihydroxy-2-butanone 4-phosphate + Formate + H+  (cytosol)
   Genes: WP_075860102.1

62. Riboflavin synthase (RBFSa), EC 2.5.1.78
   4-(1-D-Ribitylamino)-5-aminouracil + 3,4-dihydroxy-2-butanone 4-phosphate => 6,7-Dimethyl-8-(1-D-ribityl)lumazine + 2 H2O + Phosphate  (cytosol)
   Genes: WP_075860101.1 or (WP_075860101.1 and WP_075860103.1)

63. Riboflavin synthase (RBFSb), EC 2.5.1.9
   2 6,7-Dimethyl-8-(1-D-ribityl)lumazine => 4-(1-D-Ribitylamino)-5-aminouracil + Riboflavin  (cytosol)
   Genes: WP_075860101.1 or (WP_075860101.1 and WP_075860103.1)

64. Riboflavin kinase (RBFK), EC 2.7.1.26
   ATP + Riboflavin => ADP + FMN + H+  (cytosol)
   Genes: WP_077177307.1

65. FMN adenylyltransferase (FMNAT), EC 2.7.7.2
   ATP + FMN + H+ => FAD + Diphosphate  (cytosol)
   Genes: WP_077177307.1

66. FMN reductase (FMNRx), EC 1.5.1.42
   FMN + H+ + NADH => Reduced FMN + NAD+  (cytosol)
   Genes: WP_077177277.1

67. GTP cyclohydrolase I (GTPCI), EC 3.5.4.16
   GTP + H2O => 2-Amino-4-hydroxy-6-(erythro-1,2,3-trihydroxypropyl)dihydropteridine triphosphate + Formate + H+  (cytosol)
   Genes: WP_075859005.1

68. Dihydroneopterin triphosphate pyrophosphatase (DNTPPA), EC 3.6.1.67
   2-Amino-4-hydroxy-6-(erythro-1,2,3-trihydroxypropyl)dihydropteridine triphosphate + H2O => Dihydroneopterin monophosphate + H+ + Diphosphate  (cytosol)
   Genes: WP_075858992.1 or WP_075860385.1

69. Dihydroneopterin monophosphate dephosphorylase (DNMPPA), EC 3.6.1.-
   Dihydroneopterin monophosphate + H2O => Dihydroneopterin + Phosphate  (cytosol)
   Genes: WP_075858992.1 or WP_075860385.1

70. Dihydroneopterin aldolase reversible (DHNPA2r), EC 4.1.2.25
   Dihydroneopterin <=> 6-hydroxymethyl dihydropterin + Glycolaldehyde  (cytosol)
   Genes: WP_075859312.1 or WP_075859647.1

71. 6-hydroxymethyl-dihydropterin pyrophosphokinase (HPPK2), EC 2.7.6.3
   6-hydroxymethyl dihydropterin + ATP => 6-hydroxymethyl-dihydropterin pyrophosphate + AMP + H+  (cytosol)
   Genes: WP_075859646.1

72. GTP cyclohydrolase II (25drapp) (GTPCII2), EC 3.5.4.25
   GTP + 3 H2O => 2,5-Diamino-6-(ribosylamino)-4-(3H)-pyrimidinone 5'-phosphate + Formate + 2 H+ + Diphosphate  (cytosol)
   Genes: WP_075860102.1

73. Diaminohydroxyphosphoribosylaminopryrimidine deaminase (25drapp) (DHPPDA2), EC 3.5.4.26
   2,5-Diamino-6-(ribosylamino)-4-(3H)-pyrimidinone 5'-phosphate + H+ + H2O => 5-Amino-6-(5'-phosphoribosylamino)uracil + Ammonium  (cytosol)
   Genes: WP_075860104.1

74. 5-amino-6-(5-phosphoribosylamino)uracil reductase (APRAUR), EC 1.1.1.193
   5-Amino-6-(5'-phosphoribosylamino)uracil + H+ + NADPH => 5-Amino-6-(5'-phosphoribitylamino)uracil + NADP+  (cytosol)
   Genes: WP_075860104.1

75. Pyrimidine phosphatase (PMDPHT), EC 3.1.3.-
   5-Amino-6-(5'-phosphoribitylamino)uracil + H2O => 4-(1-D-Ribitylamino)-5-aminouracil + Phosphate  (cytosol)

76. GTP diphosphokinase (GTPDPK), EC 2.7.6.5
   ATP + GTP => AMP + Guanosine 3'-diphosphate 5'-triphosphate + H+  (cytosol)
   Genes: WP_075858189.1

77. Guanosine 3'-diphosphate 5'-triphosphate 3'-diphosphatase (GDPTPDP), EC 3.1.7.2
   Guanosine 3'-diphosphate 5'-triphosphate + H2O => GTP + Diphosphate  (cytosol)

78. Lipoyl(octanoyl) transferase (LIPOCT)
   H+ + Octanoyl-ACP (n-C8:0ACP) => Acyl carrier protein + Octanoate (protein bound)  (cytosol)

79. 3-methyl-2-oxobutanoate hydroxymethyltransferase (MOHMT), EC 2.1.2.11
   3-Methyl-2-oxobutanoate + H2O + 5,10-Methylenetetrahydrofolate => 2-Dehydropantoate + 5,6,7,8-Tetrahydrofolate  (cytosol)
   Genes: WP_075859644.1

80. 2-dehydropantoate 2-reductase (DPR), EC 1.1.1.169
   2-Dehydropantoate + H+ + NADPH => NADP+ + (R)-Pantoate  (cytosol)
   Genes: WP_075858945.1

81. NAD diphosphatase (NADDP), EC 3.6.1.9
   H2O + NAD+ => AMP + 2 H+ + NMN  (cytosol)
   Genes: WP_075860307.1

82. Nicotinamide-nucleotide adenylyltransferase (NMNAT), EC 2.7.7.18
   ATP + H+ + NMN => NAD+ + Diphosphate  (cytosol)
   Genes: WP_075858152.1

83. NAD kinase (NADK), EC 2.7.1.23
   ATP + NAD+ => ADP + H+ + NADP+  (cytosol)
   Genes: WP_077177171.1

84. NAD synthase (nh3) (NADS1), EC 6.3.1.5
   ATP + Deamino-NAD+ + Ammonium => AMP + H+ + NAD+ + Diphosphate  (cytosol)
   Genes: WP_075860155.1

85. Nicotinamidase (NNAM), EC 3.5.1.19
   H2O + Nicotinamide => Nicotinate + Ammonium  (cytosol)
   Genes: WP_075858350.1

86. Protoporphyrinogen oxidase (aerobic) (PPPGO), EC 1.3.3.4
   1.5 O2 + Protoporphyrinogen IX => 3 H2O + Protoporphyrin  (cytosol)
   Genes: WP_075858682.1 or WP_077177292.1

87. Glutamate-1-semialdehyde aminotransferase (G1SAT), EC 5.4.3.8
   L-Glutamate 1-semialdehyde <=> 5-Amino-4-oxopentanoate  (cytosol)
   Genes: WP_075858960.1

88. Porphobilinogen synthase (PPBNGS), EC 4.2.1.24
   2 5-Amino-4-oxopentanoate => H+ + 2 H2O + Porphobilinogen  (cytosol)
   Genes: WP_075858958.1

89. Hydroxymethylbilane synthase (HMBS), EC 4.3.1.8
   H2O + 4 Porphobilinogen => Hydroxymethylbilane + 4 Ammonium  (cytosol)
   Genes: WP_075858956.1

90. Uroporphyrinogen-III synthase (UPP3S), EC 4.2.1.75
   Hydroxymethylbilane => H2O + Uroporphyrinogen III  (cytosol)
   Genes: WP_075858442.1 or WP_077177177.1 or WP_077177276.1

91. Uroporphyrinogen methyltransferase (UPP3MT), EC 2.1.1.107
   2 S-Adenosyl-L-methionine + Uroporphyrinogen III => 2 S-Adenosyl-L-homocysteine + Dihydrosirohydrochlorin + H+  (cytosol)
   Genes: WP_075858442.1 or WP_077177276.1

92. Sirohydrochlorin dehydrogenase (NAD) (SHCHD2), EC 1.3.1.76
   Dihydrosirohydrochlorin + NAD+ => H+ + NADH + Sirohydrochlorin  (cytosol)
   Genes: WP_075858423.1

93. Uroporphyrinogen decarboxylase (uroporphyrinogen III) (UPPDC1), EC 4.1.1.37
   4 H+ + Uroporphyrinogen III => 4 CO2 + Coproporphyrinogen III  (cytosol)
   Genes: WP_075859784.1

94. Glutamyl-tRNA reductase (GLUTRR), EC 1.2.1.70
   L-Glutamyl-tRNA(Glu) + H+ + NADPH => L-Glutamate 1-semialdehyde + NADP+ + TRNA (Glu)  (cytosol)
   Genes: WP_075858955.1

95. Glutamyl-tRNA synthetase (GLUTRS), EC 6.1.1.24
   ATP + L-Glutamate + TRNA (Glu) => AMP + L-Glutamyl-tRNA(Glu) + Diphosphate  (cytosol)
   Genes: WP_075859585.1